Isopentenyl diphosphate biosynthesis via DXP pathway in Pyrinomonas methylaliphatogenes

Class: Isoprenoid biosynthesis. Proteins placed by automatic annotation (unreviewed entries).

Sub-pathway: isopentenyl diphosphate from 1-deoxy-D-xylulose 5-phosphate
Step 1 of 6: 1-deoxy-D-xylulose-5-phosphate reductoisomerase (EC 1.1.1.267). Genes: dxr (PYK22_02667, A0A0B6X270)
  2-C-methyl-D-erythritol 4-phosphate + NADP(+) = 1-deoxy-D-xylulose 5-phosphate + NADPH + H(+) [RHEA:13717]
Step 2 of 6: 2-C-methyl-D-erythritol 4-phosphate cytidylyltransferase (EC 2.7.7.60). Genes: ispD (PYK22_01449, A0A0B6WVZ9)
  2-C-methyl-D-erythritol 4-phosphate + CTP + H(+) = 4-CDP-2-C-methyl-D-erythritol + diphosphate [RHEA:13429]
Step 4 of 6: 2-C-methyl-D-erythritol 2,4-cyclodiphosphate synthase (EC 4.6.1.12). Genes: ispF (PYK22_01505, A0A0B6WXP3)
  4-CDP-2-C-methyl-D-erythritol 2-phosphate = 2-C-methyl-D-erythritol 2,4-cyclic diphosphate + CMP [RHEA:23864]
Step 5 of 6: (E)-4-hydroxy-3-methylbut-2-enyl-diphosphate synthase (flavodoxin) (EC 1.17.7.3). Genes: ispG (PYK22_02669, A0A0B6WZZ3)
  (2E)-4-hydroxy-3-methylbut-2-enyl diphosphate + oxidized [flavodoxin] + H2O + 2 H(+) = 2-C-methyl-D-erythritol 2,4-cyclic diphosphate + reduced [flavodoxin] [RHEA:43604]
Step 6 of 6: 4-hydroxy-3-methylbut-2-enyl diphosphate reductase (EC 1.17.7.4). Genes: ispH (PYK22_00664, A0A0B6WWL7)
  isopentenyl diphosphate + 2 oxidized [2Fe-2S]-[ferredoxin] + H2O = (2E)-4-hydroxy-3-methylbut-2-enyl diphosphate + 2 reduced [2Fe-2S]-[ferredoxin] + 2 H(+) [RHEA:24488]
  dimethylallyl diphosphate + 2 oxidized [2Fe-2S]-[ferredoxin] + H2O = (2E)-4-hydroxy-3-methylbut-2-enyl diphosphate + 2 reduced [2Fe-2S]-[ferredoxin] + 2 H(+) [RHEA:24825]
